Thiamine metabolism - Streptomyces camelliae
KEGG pathway scaj00730
Organism: Streptomyces camelliae (Prokaryotes > Bacteria > Actinomycetota > Streptomyces)
Genes are placed on KEGG's reference pathway by orthology. The organism may not use every step.
Class: Metabolism > Metabolism of cofactors and vitamins

Thiamine biosynthesis, prokaryotes, AIR (+ DXP/glycine) => TMP/TPP (module M00895, partly present)
1) Sulfur-carrier protein => Adenylyl-[sulfur-carrier protein]. Reaction R07459. No gene is listed for this step.
2) Adenylyl-[sulfur-carrier protein] => Thiocarboxy-[sulfur-carrier protein]. Reaction R07461. No gene is listed for this step.
3) New starting compound: Glycine => Iminoglycine. Glycine + Oxygen <=> Iminoglycine + Hydrogen peroxide (R07463, EC 1.4.3.19). Catalysed by glycine oxidase: thiO (O1G22_30665).
4) 1-Deoxy-D-xylulose 5-phosphate + Iminoglycine + Thiocarboxy-[sulfur-carrier protein] => 2-[(2R,5Z)-2-Carboxy-4-methylthiazol-5(2H)-ylidene]ethyl phosphate. 1-Deoxy-D-xylulose 5-phosphate + Iminoglycine + Thiocarboxy-[sulfur-carrier protein] <=> 2-[(2R,5Z)-2-Carboxy-4-methylthiazol-5(2H)-ylidene]ethyl phosphate + Sulfur-carrier protein + 2 H2O (R10247, EC 2.8.1.10). Catalysed by thiazole synthase: O1G22_30655.
5) 2-[(2R,5Z)-2-Carboxy-4-methylthiazol-5(2H)-ylidene]ethyl phosphate => 2-(2-Carboxy-4-methylthiazol-5-yl)ethyl phosphate. Reaction R09977. No gene is listed for this step.
6) New starting compound: Aminoimidazole ribotide => 4-Amino-2-methyl-5-(phosphooxymethyl)pyrimidine. Aminoimidazole ribotide + S-Adenosyl-L-methionine <=> 4-Amino-2-methyl-5-(phosphooxymethyl)pyrimidine + 5'-Deoxyadenosine + L-Methionine + Formate + CO (R03472, EC 4.1.99.17). Catalysed by phosphomethylpyrimidine synthase: thiC (O1G22_21360).
7) 4-Amino-2-methyl-5-(phosphooxymethyl)pyrimidine => 4-Amino-5-hydroxymethyl-2-methylpyrimidine diphosphate. ATP + 4-Amino-2-methyl-5-(phosphooxymethyl)pyrimidine <=> ADP + 4-Amino-5-hydroxymethyl-2-methylpyrimidine diphosphate (R04509, EC 2.7.4.7). Catalysed by hydroxymethylpyrimidine/phosphomethylpyrimidine kinase: thiD (O1G22_12700).
8) 4-Amino-5-hydroxymethyl-2-methylpyrimidine diphosphate + 2-(2-Carboxy-4-methylthiazol-5-yl)ethyl phosphate => Thiamin monophosphate. 4-Amino-5-hydroxymethyl-2-methylpyrimidine diphosphate + 2-(2-Carboxy-4-methylthiazol-5-yl)ethyl phosphate <=> Thiamin monophosphate + Diphosphate + CO2 (R10712, EC 2.5.1.3). Catalysed by thiamine-phosphate pyrophosphorylase: thiE (O1G22_30680).
9) Thiamin monophosphate => Thiamin diphosphate. ATP + Thiamin monophosphate <=> ADP + Thiamin diphosphate (R00617, EC 2.7.4.16). Catalysed by thiamine-monophosphate kinase: O1G22_12705.

Thiamine salvage pathway, HMP/HET => TMP (module M00899, partly present)
1) 5-(2-Hydroxyethyl)-4-methylthiazole => 4-Methyl-5-(2-phosphooxyethyl)thiazole. Reaction R04448. No gene is listed for this step.
2) New starting compound: 4-Amino-5-hydroxymethyl-2-methylpyrimidine => 4-Amino-2-methyl-5-(phosphooxymethyl)pyrimidine. ATP + 4-Amino-5-hydroxymethyl-2-methylpyrimidine <=> ADP + 4-Amino-2-methyl-5-(phosphooxymethyl)pyrimidine (R03471, EC 2.7.1.49). Catalysed by hydroxymethylpyrimidine/phosphomethylpyrimidine kinase: thiD.
3) 4-Amino-2-methyl-5-(phosphooxymethyl)pyrimidine => 4-Amino-5-hydroxymethyl-2-methylpyrimidine diphosphate. Reaction R04509 (thiD), as in step 7 of module M00895.
4) 4-Amino-5-hydroxymethyl-2-methylpyrimidine diphosphate + 4-Methyl-5-(2-phosphooxyethyl)thiazole => Thiamin monophosphate. 4-Amino-5-hydroxymethyl-2-methylpyrimidine diphosphate + 4-Methyl-5-(2-phosphooxyethyl)thiazole <=> Diphosphate + Thiamin monophosphate (R03223, EC 2.5.1.3). Catalysed by thiamine-phosphate pyrophosphorylase: thiE.

Further reactions
Thiamin monophosphate => Thiamine. Thiamin monophosphate + H2O <=> Thiamine + Orthophosphate (R02135, EC 3.1.3.100). Catalysed by ribosome biogenesis GTPase / thiamine phosphate phosphatase: rsgA (O1G22_09420), rsgA (O1G22_14545).
Thiamin diphosphate => Thiamin monophosphate. Thiamin diphosphate + H2O <=> Thiamin monophosphate + Orthophosphate (R00615, EC 3.6.1.15, 3.6.1.-). Catalysed by nucleoside-triphosphatase: O1G22_36460; ribosome biogenesis GTPase / thiamine phosphate phosphatase: rsgA.
Thiamin diphosphate => Thiamin triphosphate. Thiamin diphosphate + ADP <=> Thiamin triphosphate + AMP (R11319, EC 2.7.4.3). Catalysed by adenylate kinase: O1G22_16940.
D-Glyceraldehyde 3-phosphate + Pyruvate => 1-Deoxy-D-xylulose 5-phosphate. Pyruvate + D-Glyceraldehyde 3-phosphate <=> 1-Deoxy-D-xylulose 5-phosphate + CO2 (R05636, EC 2.2.1.7). Catalysed by 1-deoxy-D-xylulose-5-phosphate synthase: dxs (O1G22_06915), dxs (O1G22_10235).
[Enzyme]-cysteine + L-Cysteine => [Enzyme]-S-sulfanylcysteine. [Enzyme]-cysteine + L-Cysteine <=> [Enzyme]-S-sulfanylcysteine + L-Alanine (R07460, EC 2.8.1.7). Catalysed by cysteine desulfurase: O1G22_13190, O1G22_30435.
